EMBL GEMs Thalassobacter stenotrophicus CECT 5294: TCA cycle
Organism: Thalassobacter stenotrophicus CECT 5294
3 reactions and 4 genes.
The model file names no subsystems; reactions are grouped by the subsystem or pathway that their identifiers have in BiGG, VMH, KEGG or MetaCyc, so a group may be only a fragment of its pathway.

reaction | equation | compartment | EC | gene rule | PMID
Pyruvate carboxylase | ATP + Bicarbonate + Pyruvate => ADP + H+ + Oxaloacetate + Phosphate | cytosol | 6.4.1.1 | WP_058124119.1 | -
Pyruvate dehydrogenase (dihydrolipoamide dehydrogenase) reversible | Nicotinamide adenine dinucleotide + Dihydrolipoamide => H+ + Nicotinamide adenine dinucleotide - reduced + Lipoamide | cytosol | 1.8.1.4 | WP_058122592.1 or WP_058122885.1 | -
Oxoglutarate dehydrogenase (lipoamide) | 2-Oxoglutarate + H+ + Lipoamide <=> CO2 + S Succinyldihydrolipoamide | cytosol | 1.2.4.2 | WP_038005698.1 | -